1686285.3 (emmamglass/ProbioticsAndWomensHealth): Streptomycin biosynthesis
Organism: Leucobacter massiliensis
7 reactions and 12 genes.
The model file names no subsystems; reactions are grouped by the subsystem or pathway that their identifiers have in BiGG, VMH, KEGG or MetaCyc, so a group may be only a fragment of its pathway.
The model names genes by KEGG entries, such as ltr:EVS81_09345. These are probably homologs, not this organism's own genes.

reaction | equation | compartment | EC | gene rule | PMID
1D-myo-inositol-3-phosphate lyase (isomerizing) | 6-O-phosphonato-alpha-D-glucopyranose → Inositol 3-phosphate | cytosol | 5.5.1.4 | ltr:EVS81_09345 | -
Myo-Inositol-1(Or 4)-Monophosphatase | H2O + Inositol 3-phosphate → Phosphate + L-Inositol | cytosol | 3.1.3.25 | ltr:EVS81_03055 or ltr:EVS81_09350 | -
myo-Inositol:NAD+ 2-oxidoreductase | NAD + L-Inositol ⇌ 2-Inosose + NADH + H+ | cytosol | 1.1.1.18 | pchi:PC41400_10920 or ltr:EVS81_09220 | -
Dttp:Alpha-D-Glucose-1-Phosphate Thymidylyltransferase | Glucose-1-phosphate + TTP ⇌ dTDPglucose + PPi | cytosol | 2.7.7.24 | leb:G7066_13270 | -
Dtdp-Glucose 4,6-Dehydratase | dTDPglucose → H2O + dTDP-4-oxo-6-deoxy-D-glucose | cytosol | 4.2.1.46 | ltr:EVS81_09905 | -
dTDP-4-dehydro-6-deoxy-D-glucose 3,5-epimerase | dTDP-4-oxo-6-deoxy-D-glucose ⇌ dTDP-4-oxo-L-rhamnose | cytosol | 5.1.3.13 | aos:AXE84_07840 | -
Hexokinase | ATP + D-Glucose ⇌ D-glucose-6-phosphate + ADP + H+ | cytosol | 2.7.1.1, 2.7.1.2 | masw:AM586_23255 or jag:GJA_2998 or lch:Lcho_3330 or cthm:CFE_0535 | -

Genes: ltr:EVS81_09345, leb:G7066_13270, aos:AXE84_07840, masw:AM586_23255, jag:GJA_2998, lch:Lcho_3330, cthm:CFE_0535, ltr:EVS81_03055, ltr:EVS81_09350, pchi:PC41400_10920, ltr:EVS81_09220, ltr:EVS81_09905